Mureine biosynthesis in Alloactinosynnema L-07

Genome GCF_900070365.1 (Actinomycetota); 11 of 11 orthologous groups present.

- MurA, UDP-N-acetylglucosamine enolpyruvyl transferase (COG0766; EC 2.5.1.7): BN1701_RS19295 (WP_054050827.1, 422 aa)
- MurB, UDP-N-acetylmuramate dehydrogenase (COG0812; 1.3.1.98): BN1701_RS24360 (WP_231949689.1, 363 aa)
- MurC, UDP-N-acetylmuramate-alanine ligase (COG0773; EC 6.3.2.8): BN1701_RS15995 (WP_054049687.1, 470 aa)
- MurD, UDP-N-acetylmuramoylalanine-D-glutamate ligase (COG0771; EC 6.3.2.9): BN1701_RS16010 (WP_054049692.1, 465 aa)
- MurE, UDP-N-acetylmuramyl tripeptide synthase (COG0769; EC 6.3.2.13): BN1701_RS16025 (WP_054049697.1, 512 aa)
- MurF, UDP-N-acetylmuramyl pentapeptide synthase (COG0770; EC 6.3.2.10): BN1701_RS08260 (WP_082859719.1, 436 aa), BN1701_RS16020 (WP_054049696.1, 483 aa)
- Rfe, UDP-N-acetylmuramyl pentapeptide phosphotransferase/UDP-N-acetylglucosamine-1-phosphate transferase (COG0472; EC 2.7.8.13): BN1701_RS16015 (WP_054049694.1, 362 aa), BN1701_RS19395 (WP_054050867.1, 382 aa)
- MurG, UDP-N-acetylglucosamine:LPS N-acetylglucosamine transferase (COG0707; EC 2.4.1.227): BN1701_RS16000 (WP_054049689.1, 372 aa)
- MurI, Glutamate racemase (COG0796; EC 5.1.1.3): BN1701_RS33540 (WP_054055448.1, 266 aa)
- DdlA, D-alanine-D-alanine ligase (COG1181; EC 6.3.2.4): BN1701_RS17360 (WP_054050152.1, 363 aa), BN1701_RS26530 (WP_054053277.1, 316 aa)
- Alr, Alanine racemase (COG0787; EC 5.1.1.1): BN1701_RS23090 (WP_054052134.1, 357 aa)
